Quinolate metabolism in Chauna torquata

Class: Secondary metabolite metabolism. Proteins placed by automatic annotation (unreviewed entries).

Member: aminocarboxymuconate-semialdehyde decarboxylase (EC 4.1.1.45). Genes: Acmsd (CHATOR_R03383, A0A7L0JJX3)
  (2Z,4Z)-2-amino-3-carboxymuconate 6-semialdehyde + H(+) = 2-aminomuconate 6-semialdehyde + CO2 [RHEA:16557]
